Pathway: Folate biosynthesis - Medicago truncatula (barrel medic)
KEGG pathway mtr00790
Organism: Medicago truncatula (barrel medic) (Eukaryotes > Plants > Eudicots > Pea family)
Derived from the reference map by orthology, which does not show that the pathway is active here.
Class: Metabolism > Metabolism of cofactors and vitamins

Tetrahydrofolate biosynthesis, GTP => THF (module M00126, complete in this genome)
1) GTP => Formamidopyrimidine nucleoside triphosphate. GTP + H2O <=> Formamidopyrimidine nucleoside triphosphate (R00428, EC 3.5.4.16). Catalysed by GTP cyclohydrolase IA: 11438476, 25500271, 25500428.
2) Formamidopyrimidine nucleoside triphosphate => 2,5-Diaminopyrimidine nucleoside triphosphate. Formamidopyrimidine nucleoside triphosphate + H2O <=> 2,5-Diaminopyrimidine nucleoside triphosphate + Formate (R05046, EC 3.5.4.16). Catalysed by GTP cyclohydrolase IA: 11438476, 25500271, 25500428.
3) 2,5-Diaminopyrimidine nucleoside triphosphate <=> 2,5-Diamino-6-(5'-triphosphoryl-3',4'-trihydroxy-2'-oxopentyl)-amino-4-oxopyrimidine (R05048, EC 3.5.4.16). Catalysed by GTP cyclohydrolase IA: 11438476, 25500271, 25500428.
4) 2,5-Diamino-6-(5'-triphosphoryl-3',4'-trihydroxy-2'-oxopentyl)-amino-4-oxopyrimidine => 7,8-Dihydroneopterin 3'-triphosphate. 7,8-Dihydroneopterin 3'-triphosphate + H2O <=> 2,5-Diamino-6-(5'-triphosphoryl-3',4'-trihydroxy-2'-oxopentyl)-amino-4-oxopyrimidine (R04639, EC 3.5.4.16). Catalysed by GTP cyclohydrolase IA: 11438476, 25500271, 25500428.
5) 7,8-Dihydroneopterin 3'-triphosphate => Dihydroneopterin phosphate. Reaction R04638. No gene is listed for this step.
6) Dihydroneopterin phosphate => 7,8-Dihydroneopterin. Reaction R04621. No gene is listed for this step.
Alternative to steps 5-6: 7,8-Dihydroneopterin 3'-triphosphate => 7,8-Dihydroneopterin. 7,8-Dihydroneopterin 3'-triphosphate + 3 H2O <=> 7,8-Dihydroneopterin + 3 Orthophosphate (R04620, EC 3.1.3.1). Catalysed by alkaline phosphatase D: 11429826.
7) 7,8-Dihydroneopterin => 6-(Hydroxymethyl)-7,8-dihydropterin. 7,8-Dihydroneopterin <=> Glycolaldehyde + 6-(Hydroxymethyl)-7,8-dihydropterin (R03504, EC 4.1.2.25). Catalysed by 7,8-dihydroneopterin aldolase/epimerase/oxygenase: 11418039, 25499506, 25499508.
8) 6-(Hydroxymethyl)-7,8-dihydropterin => 6-Hydroxymethyl-7,8-dihydropterin diphosphate. ATP + 6-(Hydroxymethyl)-7,8-dihydropterin <=> AMP + 6-Hydroxymethyl-7,8-dihydropterin diphosphate (R03503, EC 2.7.6.3). Catalysed by 2-amino-4-hydroxy-6-hydroxymethyldihydropteridine diphosphokinase / dihydropteroate synthase: 11427230.
9) From the product of step 7: 6-(Hydroxymethyl)-7,8-dihydropterin => Dihydropteroate. 6-(Hydroxymethyl)-7,8-dihydropterin + 4-Aminobenzoate <=> Dihydropteroate + H2O (R03066, EC 2.5.1.15). Catalysed by 2-amino-4-hydroxy-6-hydroxymethyldihydropteridine diphosphokinase / dihydropteroate synthase: 11427230.
10) From the product of step 8: 6-Hydroxymethyl-7,8-dihydropterin diphosphate => Dihydropteroate. 6-Hydroxymethyl-7,8-dihydropterin diphosphate + 4-Aminobenzoate <=> Diphosphate + Dihydropteroate (R03067, EC 2.5.1.15). Catalysed by 2-amino-4-hydroxy-6-hydroxymethyldihydropteridine diphosphokinase / dihydropteroate synthase: 11427230.
11) Dihydropteroate => Dihydrofolate. ATP + Dihydropteroate + L-Glutamate <=> ADP + Orthophosphate + Dihydrofolate (R02237, EC 6.3.2.12, 6.3.2.17). Catalysed by folylpolyglutamate synthase: 11408143, 11429316, 11430199, 25483316; dihydrofolate synthase: 25482370.
12) Dihydrofolate <=> Tetrahydrofolate. Tetrahydrofolate + NAD+ <=> Dihydrofolate + NADH + H+ (R00936, EC 1.5.1.3). Catalysed by dihydrofolate reductase / thymidylate synthase: 11415341, 11440565, 25495385. Alternatively: Tetrahydrofolate + NADP+ <=> Dihydrofolate + NADPH + H+ (R00939, EC 1.5.1.3). Catalysed by dihydrofolate reductase / thymidylate synthase: 11415341, 11440565, 25495385.

Molybdenum cofactor biosynthesis, GTP => molybdenum cofactor (module M00880, complete in this genome)
1) GTP => (8S)-3',8-Cyclo-7,8-dihydroguanosine 5'-triphosphate. GTP + S-Adenosyl-L-methionine + Reduced acceptor <=> (8S)-3',8-Cyclo-7,8-dihydroguanosine 5'-triphosphate + 5'-Deoxyadenosine + L-Methionine + Acceptor (R09394, EC 4.1.99.22). Catalysed by GTP 3',8-cyclase: 25486865.
2) (8S)-3',8-Cyclo-7,8-dihydroguanosine 5'-triphosphate => Precursor Z. (8S)-3',8-Cyclo-7,8-dihydroguanosine 5'-triphosphate + H2O <=> Precursor Z + Diphosphate (R11372, EC 4.6.1.17). Catalysed by cyclic pyranopterin monophosphate synthase: 11418720, 25485657.
3) Precursor Z => Molybdopterin. Precursor Z + 2 Thiocarboxy-[sulfur-carrier protein] <=> Molybdopterin + 2 Sulfur-carrier protein (R09395, EC 2.8.1.12). Catalysed by molybdopterin synthase catalytic subunit: 11407912, 25501037.
4) Molybdopterin => Adenylated molybdopterin. ATP + Molybdopterin <=> Diphosphate + Adenylated molybdopterin (R09726, EC 2.7.7.75). Catalysed by gephyrin: 11421435.
5) Adenylated molybdopterin => Molybdoenzyme molybdenum cofactor. Adenylated molybdopterin + Molybdate <=> Molybdoenzyme molybdenum cofactor + AMP + H2O (R09735, EC 2.10.1.1). Catalysed by gephyrin: 11421435.

Further reactions
GTP => 2,5-Diamino-6-(5-phospho-D-ribosylamino)pyrimidin-4(3H)-one. GTP + 4 H2O <=> Formate + 2,5-Diamino-6-(5-phospho-D-ribosylamino)pyrimidin-4(3H)-one + 2 Orthophosphate (R00425, EC 3.5.4.25). Catalysed by 3,4-dihydroxy 2-butanone 4-phosphate synthase / GTP cyclohydrolase II: 11412806, 11418835, 11426139.
7,8-Dihydroneopterin => 7,8-Dihydroxanthopterin. 7,8-Dihydroneopterin + Oxygen <=> 7,8-Dihydroxanthopterin + Formate + Glycolaldehyde (R11037, EC 1.13.11.81). Catalysed by 7,8-dihydroneopterin aldolase/epimerase/oxygenase: 11418039, 25499506, 25499508.
7,8-Dihydroneopterin <=> 7,8-Dihydromonapterin (R11073, EC 5.1.99.8). Catalysed by 7,8-dihydroneopterin aldolase/epimerase/oxygenase: 11418039, 25499506, 25499508.
Dihydrofolate <=> Folate. Dihydrofolate + NAD+ <=> Folate + NADH + H+ (R02235, EC 1.5.1.3). Catalysed by dihydrofolate reductase / thymidylate synthase: 11415341, 11440565, 25495385.
Folate => Tetrahydrofolate. Tetrahydrofolate + 2 NAD+ <=> Folate + 2 NADH + 2 H+ (R00937, EC 1.5.1.3). Catalysed by dihydrofolate reductase / thymidylate synthase: 11415341, 11440565, 25495385.
Tetrahydrofolate <=> THF-L-glutamate. ATP + Tetrahydrofolate + L-Glutamate <=> ADP + Orthophosphate + THF-L-glutamate (R00942, EC 6.3.2.17). Catalysed by folylpolyglutamate synthase: 11408143, 11429316, 11430199, 25483316.
Folate => Tetrahydrofolate. Tetrahydrofolate + 2 NADP+ <=> Folate + 2 NADPH + 2 H+ (R00940, EC 1.5.1.3). Catalysed by dihydrofolate reductase / thymidylate synthase: 11415341, 11440565, 25495385.
Dihydrofolate <=> Folate. Dihydrofolate + NADP+ <=> Folate + NADPH + H+ (R02236, EC 1.5.1.3). Catalysed by dihydrofolate reductase / thymidylate synthase: 11415341, 11440565, 25495385.
6-Pyruvoyltetrahydropterin => 6-Lactoyl-5,6,7,8-tetrahydropterin. 6-Lactoyl-5,6,7,8-tetrahydropterin + NADP+ <=> 6-Pyruvoyltetrahydropterin + NADPH + H+ (R04285, EC 1.1.1.184). Catalysed by carbonyl reductase 1: 11411593, 11421284, 11444609.
4a-Hydroxytetrahydrobiopterin => Dihydrobiopterin. 4a-Hydroxytetrahydrobiopterin <=> Dihydrobiopterin + H2O (R04734, EC 4.2.1.96). Catalysed by 4a-hydroxytetrahydrobiopterin dehydratase: 11415697, 25483198.
Sepiapterin => 7,8-Dihydrobiopterin. 7,8-Dihydrobiopterin + NADP+ <=> Sepiapterin + NADPH + H+ (R02975, EC 1.1.1.184). Catalysed by carbonyl reductase 1: 11411593, 11421284, 11444609.
Molybdoenzyme molybdenum cofactor => Thio-molybdenum cofactor. Molybdoenzyme molybdenum cofactor + L-Cysteine + Reduced acceptor + H+ <=> Thio-molybdenum cofactor + L-Alanine + H2O + Acceptor (R11583, EC 2.8.1.9). Catalysed by molybdenum cofactor sulfurtransferase: 11431360.
Chorismate => 4-Amino-4-deoxychorismate. Chorismate + L-Glutamine <=> 4-Amino-4-deoxychorismate + L-Glutamate (R01716, EC 2.6.1.85). Catalysed by para-aminobenzoate synthetase: 11408516.
4-Amino-4-deoxychorismate => 4-Aminobenzoate. 4-Amino-4-deoxychorismate <=> 4-Aminobenzoate + Pyruvate (R05553, EC 4.1.3.38). Catalysed by 4-amino-4-deoxychorismate lyase: 25482253, 25487305.
THF-polyglutamate <=> THF-polyglutamate. ATP + THF-polyglutamate(n) + L-Glutamate <=> ADP + Orthophosphate + THF-polyglutamate(n+1) (R04241, EC 6.3.2.17). Catalysed by folylpolyglutamate synthase: 11408143, 11429316, 11430199, 25483316.
THF-polyglutamate => Tetrahydrofolate. THF-polyglutamate + (n-1) H2O <=> Tetrahydrofolate + (n-1) L-Glutamate (R04242, EC 3.4.19.9). Catalysed by gamma-glutamyl hydrolase: 11415421, 11415422, 11416437.

Other genes on the map
[EC:3.1.3.1]

Compounds on the reference map, across all species
GTP; Tetrahydrofolate; 5-Phospho-alpha-D-ribose 1-diphosphate; 4-Hydroxybenzoate; Chorismate; Glycolaldehyde; Dihydrobiopterin; Tetrahydrobiopterin; Dihydrofolate; Folate; 4-Aminobenzoate; Sepiapterin; Dihydropteroate; 5,6,7,8-Tetrahydromethanopterin; 6-(Hydroxymethyl)-7,8-dihydropterin; 2,5-Diamino-6-(5-phospho-D-ribosylamino)pyrimidin-4(3H)-one; Pyrimidodiazepine; 7,8-Dihydrobiopterin; THF-polyglutamate; 6-Pyruvoyltetrahydropterin; 6-Lactoyl-5,6,7,8-tetrahydropterin; 6-Hydroxymethyl-7,8-dihydropterin diphosphate; 7,8-Dihydroneopterin; 7,8-Dihydroneopterin 3'-triphosphate; Formamidopyrimidine nucleoside triphosphate; 2,5-Diaminopyrimidine nucleoside triphosphate; Molybdopterin; Dihydroneopterin phosphate; Neopterin; 7,8-Dihydromethanopterin; 2,5-Diamino-6-(5'-triphosphoryl-3',4'-trihydroxy-2'-oxopentyl)-amino-4-oxopyrimidine; Biopterin; THF-L-glutamate; 4-Amino-4-deoxychorismate; 4a-Hydroxytetrahydrobiopterin; 7-Cyano-7-carbaguanine; 7-Aminomethyl-7-carbaguanine; Molybdoenzyme molybdenum cofactor; Precursor Z; Tetrahydrosarcinapterin; Adenylated molybdopterin; Guanylyl molybdenum cofactor; 6-Carboxy-5,6,7,8-tetrahydropterin; 7-Carboxy-7-carbaguanine; L-threo-Tetrahydrobiopterin; 4-(beta-D-Ribofuranosyl)aniline 5'-phosphate; N-[(7,8-Dihydropterin-6-yl)methyl]-4-(beta-D-ribofuranosyl)aniline 5'-phosphate; 7,8-Dihydroneopterin 2'-phosphate; 7,8-Dihydroneopterin 2',3'-cyclic phosphate; 5,6,7,8-Tetrahydromonapterin; 7,8-Dihydromonapterin; 7,8-Dihydroxanthopterin; 7,8-Dihydromonapterin 3'-triphosphate; 4-(beta-D-Ribofuranosyl)phenol 5'-phosphate; (8S)-3',8-Cyclo-7,8-dihydroguanosine 5'-triphosphate; Cytidylyl molybdenum cofactor; Thio-molybdenum cofactor; 6-(1'-Hydroxy-2'-oxopropyl)-tetrahydropterin

Modules complete in this genome
Tetrahydrofolate biosynthesis, GTP => THF (M00126)
Molybdenum cofactor biosynthesis, GTP => molybdenum cofactor (M00880)

Related pathways
Purine metabolism; Phenylalanine, tyrosine and tryptophan biosynthesis; One carbon pool by folate
